# Biosynthesis of unsaturated fatty acids - Methylocapsa sp. D3K7
KEGG pathway medk01040
Organism: Methylocapsa sp. D3K7 (Prokaryotes > Bacteria > Alphaproteobacteria > Methylocapsa)
Projected from a reference pathway through KEGG orthologs, so not all of it need apply to this organism.
Class: Metabolism > Lipid metabolism

[Reactions]
- Palmitoyl-CoA => Hexadecanoic acid. Palmitoyl-CoA + H2O <=> CoA + Hexadecanoic acid (R01274, EC 3.1.2.2, 3.1.2.20, 3.1.2.-). Catalysed by acyl-CoA thioesterase I: QEV83_16860; acyl-CoA thioesterase II: tesB (QEV83_09910).
